MapMan bin: Photosynthesis > calvin cycle > triosephosphate isomerase
Species: Cucumis sativus L.
Database: MapMan bin assignment (PLAZA 5.0)
Identifier: 1.2.4
Parent bin: Photosynthesis > calvin cycle

Genes assigned to this bin (1):
- CsaV3_2G015690
